alpha-Linolenic acid metabolism in Sorghum bicolor
Subsystem of Path2Models BMID000000141104, a genome-scale metabolic model of Sorghum bicolor. It holds 23 reactions and 27 genes.
The model assigns no subsystems; reactions are grouped by the KEGG pathway of their KEGG reaction, so a group may be only a fragment of its pathway. Arrows are two-way because the pipeline did not curate directions.

1. R07897 (MNXR17656_i), EC 4.2.1.17, 4.2.1.74
   H2O + OPC4-trans-2-enoyl-CoA <=> OPC4-3-hydroxyacyl-CoA  (intracellular)
   Genes: SORBI_04g010370 or SORBI_09g017970

2. R07898 (MNXR17657_i), EC 1.1.1.211, 1.1.1.35
   H(+) + NADH(2-) + OPC4-3-ketoacyl-CoA <=> OPC4-3-hydroxyacyl-CoA + NAD(+)  (intracellular)
   Genes: SORBI_04g010370 or SORBI_09g017970

3. R07894 (MNXR17653_i), EC 1.1.1.211, 1.1.1.35
   H(+) + NADH(2-) + OPC6-3-ketoacyl-CoA <=> OPC6-3-hydroxyacyl-CoA + NAD(+)  (intracellular)
   Genes: SORBI_04g010370 or SORBI_09g017970

4. R07893 (MNXR17652_i), EC 4.2.1.17, 4.2.1.74
   H2O + OPC6-trans-2-enoyl-CoA <=> OPC6-3-hydroxyacyl-CoA  (intracellular)
   Genes: SORBI_04g010370 or SORBI_09g017970

5. R07890 (MNXR17649_i), EC 1.1.1.211, 1.1.1.35
   H(+) + NADH(2-) + OPC8-3-ketoacyl-CoA <=> OPC8-3-hydroxyacyl-CoA + NAD(+)  (intracellular)
   Genes: SORBI_04g010370 or SORBI_09g017970

6. R07889 (MNXR17648_i), EC 4.2.1.17, 4.2.1.74
   H2O + OPC8-trans-2-enoyl-CoA <=> OPC8-3-hydroxyacyl-CoA  (intracellular)
   Genes: SORBI_04g010370 or SORBI_09g017970

7. R07870 (MNXR60538_i)
   2-hexenal + traumatin <=> (9Z,11E,13S,15Z)-13-hydroperoxyoctadeca-9,11,15-trienoate  (intracellular)
   Genes: SORBI_04g000830

8. (9Z,11E,15Z)-(13S)-hydroperoxyoctadeca-9,11,15-trienoate 12,13-hydro-lyase [(9Z,15Z)-(13S)-12,13-epoxyoctadeca-9,11,15-trienoate-forming] (MNXR17623_i), EC 4.2.1.92
   H2O + (9Z,13S,15Z)-12,13-epoxyoctadeca-9,11,15-trienoate <=> (9Z,11E,13S,15Z)-13-hydroperoxyoctadeca-9,11,15-trienoate  (intracellular)
   Genes: SORBI_01g007000

9. R07869 (MNXR17629_i), EC 1.13.11.12
   dioxygen + alpha-linolenate <=> (9Z,11E,13S,15Z)-13-hydroperoxyoctadeca-9,11,15-trienoate  (intracellular)
   Genes: SORBI_01g045240 or SORBI_03g042440 or SORBI_03g042450 or SORBI_06g018040 or SORBI_07g027760 or SORBI_08g023120

10. R07896 (MNXR60557_i), EC 1.3.3.6
   FADH2 + OPC4-trans-2-enoyl-CoA <=> OPC4-CoA + FAD  (intracellular)
   Genes: SORBI_03g039670 or SORBI_06g001260 or SORBI_09g004830 or SORBI_10g004260

11. R07895 (MNXR17654_i), EC 2.3.1.16
   CoA + OPC6-3-ketoacyl-CoA <=> acetyl-CoA(4-) + OPC4-CoA  (intracellular)
   Genes: SORBI_01g020150

12. R07899 (MNXR17658_i), EC 2.3.1.16
   CoA + OPC4-3-ketoacyl-CoA <=> acetyl-CoA(4-) + jasmonoyl-CoA  (intracellular)
   Genes: SORBI_01g020150

13. R07891 (MNXR17650_i), EC 2.3.1.16
   CoA + OPC8-3-ketoacyl-CoA <=> acetyl-CoA(4-) + OPC6-CoA  (intracellular)
   Genes: SORBI_01g020150

14. R07892 (MNXR60556_i), EC 1.3.3.6
   FADH2 + OPC6-trans-2-enoyl-CoA <=> OPC6-CoA + FAD  (intracellular)
   Genes: SORBI_03g039670 or SORBI_06g001260 or SORBI_09g004830 or SORBI_10g004260

15. R07888 (MNXR60555_i), EC 1.3.3.6
   FADH2 + OPC8-trans-2-enoyl-CoA <=> OPC8-CoA + FAD  (intracellular)
   Genes: SORBI_03g039670 or SORBI_06g001260 or SORBI_09g004830 or SORBI_10g004260

16. R07887 (MNXR60554_i), EC 6.2.1.-
   diphosphate(3-) + AMP + OPC8-CoA <=> CoA + ATP + OPC-8:0  (intracellular)
   Genes: SORBI_01g048200

17. 8-[(1R,2R)-3-oxo-2-{(Z)-pent-2-enyl}cyclopentyl]octanoate:NADP+ 4-oxidoreductase (MNXR56668_i), EC 1.3.1.42
   H(+) + (15Z)-12-oxophyto-10,15-dienoate + NADPH <=> NADP(+) + OPC-8:0  (intracellular)
   Genes: SORBI_04g022980 or SORBI_06g017680 or SORBI_07g022500 or SORBI_10g007300 or SORBI_10g007320 or SORBI_10g007330

18. (9Z)-(13S)-12,13-Epoxyoctadeca-9,11,15-trienoate isomerase (MNXR6362_i), EC 5.3.99.6
   (9Z,13S,15Z)-12,13-epoxyoctadeca-9,11,15-trienoate <=> (15Z)-12-oxophyto-10,15-dienoate  (intracellular)
   Genes: SORBI_01g031870

19. R07865 (MNXR17625_i), EC 4.2.1.92
   H2O + 9,10-EOT <=> (9S,10E,12Z,15Z)-9-hydroperoxyoctadeca-10,12,15-trienoate  (intracellular)
   Genes: SORBI_01g007000

20. R07868 (MNXR17628_i)
   (9S,10E,12Z,15Z)-9-hydroperoxyoctadeca-10,12,15-trienoate <=> 9-oxo-nonanoate + (2E,6Z)-nona-2,6-dienal  (intracellular)
   Genes: SORBI_04g000830

21. R07864 (MNXR17624_i), EC 1.13.11.-, 1.13.11.12
   dioxygen + alpha-linolenate <=> (9S,10E,12Z,15Z)-9-hydroperoxyoctadeca-10,12,15-trienoate  (intracellular)
   Genes: SORBI_01g045240 or SORBI_03g042440 or SORBI_03g042450 or SORBI_06g018040 or SORBI_07g027760 or SORBI_08g023120

22. R07859 (MNXR48832_i), EC 3.1.1.4
   alpha-linolenate + 1-acylglycerophosphocholine <=> a 1,2-diacyl-sn-glycero-3-phosphocholine + H2O  (intracellular)
   Genes: SORBI_01g003870 or SORBI_01g010640 or SORBI_03g035280 or SORBI_05g002750

23. R07860 (MNXR60536_i), EC 3.1.1.32
   2-acylglycerophosphocholine + alpha-linolenate <=> a 1,2-diacyl-sn-glycero-3-phosphocholine + H2O  (intracellular)
   Genes: SORBI_05g002750 or SORBI_01g003870 or SORBI_01g010640 or SORBI_03g035280